# Rps6ka3
Organism: Mus musculus (translated from human by orthology)
Identifier: P18654
Protein name: Ribosomal protein S6 kinase alpha-3

Regulation collected from pathway and interaction resources:
1. Rps6ka3 (Ribosomal protein S6 kinase alpha-3) acts on Rps6ka3 [HINT, HPRD, HPRD-phos, Kinexus, NetPath, dbPTM, iPTMnet; PMID 17192257, 26270416, 35078976, 17322306, 17924679, 18669648, 18691976, 18767875, 19007248, 19651622, 19664994, 20058876, 20068231, 20230923, 10856237, 10980595, 12832467, 19369195]
2. Mapk1 (Mitogen-activated protein kinase 1) activates Rps6ka3 [BioGRID, Cui2007, HINT, HPRD, InnateDB, IntAct, KEGG-MEDICUS, Kinexus, Lit-BM-17, Macrophage, NCI-PID, NetPath, PhosphoSite, SIGNOR, SPIKE, Wang, iPTMnet; PMID 12016217, 12832467, 18156174, 32707033, 33961781, 34591642, 9915826, 21988832, 25241761, 10980595, 23602568, 8939914, 17906627, 10856237, 19282669]
3. Mapk3 (Mitogen-activated protein kinase 3) activates Rps6ka3 [HINT, HPRD, InnateDB, IntAct, KEGG-MEDICUS, Kinexus, Lit-BM-17, Macrophage, NCI-PID, NetPath, PhosphoNetworks, PhosphoPoint, PhosphoSite, SIGNOR, SPIKE, Wang, iPTMnet, phosphoELM; PMID 12832467, 32707033, 9915826, 25241761, 10980595, 8939914, 17906627, 10856237, 18156174, 19282669]
4. Pdpk1 (3-phosphoinositide-dependent protein kinase 1) activates Rps6ka3 [HPRD, Lit-BM-17, Macrophage, NCI-PID, PhosphoPoint, REACH, RLIMS-P, SIGNOR, Sparser, Wang, iPTMnet; PMID 10856237, 25241761, 17906627, 10411321, 10480933, 19956600, 28314444]
5. Fgfr3 acts on Rps6ka3 [Kinexus, PhosphoSite, REACH, RLIMS-P, Sparser, iPTMnet, phosphoELM; PMID 18156174, 25014166, 17785199, 19223461, 23936765]
6. Fgfr1 (Fibroblast growth factor receptor 1) acts on Rps6ka3 [HINT, HPRD, Lit-BM-17, PhosphoNetworks, PhosphoPoint, PhosphoSite, iPTMnet, phosphoELM; PMID 24141780, 32707033, 33961781, 12601080]
7. Rps6ka1 acts on Rps6ka3 [HINT, NetworKIN, Reactome; PMID 32707033, 33961781, 35271311, 17570479]
8. Fyn (Tyrosine-protein kinase Fyn) activates Rps6ka3 [HINT, HPRD, Kinexus, PhosphoSite, REACH, SIGNOR, Sparser, iPTMnet, phosphoELM; PMID 18156174, 33961781, 12601080]
9. Src (Proto-oncogene tyrosine-protein kinase Src) activates Rps6ka3 [HPRD, Kinexus, PhosphoSite, REACH, RLIMS-P, SIGNOR, Sparser, iPTMnet, phosphoELM; PMID 12601080, 18156174, 20969498]
10. Fgfr2 acts on Rps6ka3 [HINT, PhosphoSite, phosphoELM; PMID 32707033, 33961781]
11. Mapkapk2 (MAP kinase-activated protein kinase 2) acts on Rps6ka3 [dbPTM, iPTMnet; PMID 18691976, 19369195]
12. Pdk1 ([Pyruvate dehydrogenase (acetyl-transferring)] kinase isozyme 1, mitochondrial) acts on Rps6ka3 [Kinexus, phosphoELM; PMID 10480933, 10980595]
13. Pea15 (Astrocytic phosphoprotein PEA-15) inhibits Rps6ka3 [HINT, HPRD, Wang; PMID 12796492, 22213050]
14. Ppm1d (Protein phosphatase 1D) inhibits Rps6ka3 [DEPOD, Kinexus, SIGNOR; PMID 15206906, 10980595]
15. Rps6ka2 (Ribosomal protein S6 kinase alpha-2) acts on Rps6ka3 [HINT, Reactome; PMID 32707033, 33961781]
16. Akt1 (RAC-alpha serine/threonine-protein kinase) inhibits Rps6ka3 [PhosphoSite, SIGNOR; PMID 33574926]
17. Flt4 (Vascular endothelial growth factor receptor 3) inhibits Rps6ka3 [SIGNOR, iPTMnet; PMID 12601080]
18. Mapk7 (Mitogen-activated protein kinase 7) activates Rps6ka3 [SIGNOR; PMID 16626623]
19. Nr4a1 (Nuclear receptor subfamily 4 group A member 1) activates Rps6ka3 [HPRD, SIGNOR, Wang; PMID 16223362]
20. Ppp2ca (Serine/threonine-protein phosphatase 2A catalytic subunit alpha isoform) acts on Rps6ka3 [DEPOD; PMID 7623830]
21. Ppp2cb (Serine/threonine-protein phosphatase 2A catalytic subunit beta isoform) acts on Rps6ka3 [DEPOD; PMID 7623830]
22. Rps6kb1 (Ribosomal protein S6 kinase beta-1) acts on Rps6ka3 [Kinexus; PMID 10856237]
23. Signalling regulators without a cited paper, each acts on Rps6ka3: Fgfr4 [PhosphoSite, phosphoELM]
24. Signalling regulators without a cited paper, each activates Rps6ka3: Map2k1 [Cui2007, Wang]
25. Ar (Androgen receptor) regulates transcription of Rps6ka3 [HTRIdb; PMID 20610535]
26. Foxo1 (Forkhead box protein O1) induces transcription of Rps6ka3 [HOCOMOCO, TFactS, DoRothEA confidence A; PMID 12351634]
27. Foxp3 (Forkhead box protein P3) regulates transcription of Rps6ka3 [HTRIdb; PMID 20554955]
28. Nr3c1 (Glucocorticoid receptor) induces transcription of Rps6ka3 [TRRUST, DoRothEA confidence D; PMID 11705993]
29. Phosphorylation at Ser19 by Akt1 [PhosphoSite, SIGNOR; PMID 33574926]
30. Dephosphorylation at Ser227 by Ppm1d [SIGNOR; PMID 15206906]
31. Phosphorylation at Ser227 by Pdpk1 [NCI-PID, PhosphoSite, REACH, RLIMS-P, SIGNOR, Sparser; PMID 10411321, 10480933, 10856237, 19956600, 28314444]; Rps6ka3 [HPRD, KEA, PhosphoSite, phosphoELM; PMID 17192257, 18691976, 20230923, 10980595]; Ppm1d [KEA, SIGNOR; PMID 10980595, 15206906]; Mapk3 [SIGNOR; PMID 10980595]; Pdk1 [KEA; PMID 10980595]; Mapkapk2 [PhosphoSite]; Mapk1 [PhosphoSite]
32. Phosphorylation at Thr231 by Rps6ka3 [HPRD, KEA, PhosphoSite, phosphoELM; PMID 17192257]
33. Phosphorylation at Thr365 by Rps6ka3 [HPRD, KEA, PhosphoSite, phosphoELM; PMID 17192257, 18669648, 18691976, 18767875, 19651622, 20230923]
34. Dephosphorylation at Ser369 by Ppm1d [SIGNOR; PMID 15206906]
35. Phosphorylation at Ser369 by Rps6ka3 [HPRD, KEA, PhosphoSite, phosphoELM; PMID 17322306, 18669648, 18691976, 19651622, 20230923, 17192257]; Ppm1d [SIGNOR; PMID 15206906]; Pdpk1 [PhosphoSite]
36. Dephosphorylation at Ser386 by Ppm1d [SIGNOR; PMID 15206906]
37. Phosphorylation at Ser386 by Rps6ka3 [KEA, PhosphoSite, RLIMS-P, Reactome; PMID 10856237, 17225856, 19956600, 23936765, 27732676]; Pdpk1 [PhosphoSite, REACH, RLIMS-P; PMID 10411321, 10480933, 10856237]; Mapkapk2 [PhosphoSite, dbPTM; PMID 18691976, 19369195]; Ppm1d [SIGNOR; PMID 15206906]; Rps6kb1 [KEA; PMID 10856237]; Mapk3 [PhosphoSite]; Mapk1 [PhosphoSite]
38. Phosphorylation at Tyr470 by Src [KEA, PhosphoSite; PMID 18156174]; Fyn [KEA, PhosphoSite; PMID 18156174]
39. Phosphorylation at Tyr483 by Src [KEA, PhosphoSite; PMID 18156174]; Fyn [KEA, PhosphoSite; PMID 18156174]
40. Phosphorylation at Tyr488 by Src [KEA, PhosphoSite, SIGNOR, phosphoELM; PMID 18156174]; Fyn [KEA, PhosphoSite, phosphoELM; PMID 18156174]; Fgfr3 [KEA, PhosphoSite, phosphoELM; PMID 18156174]; Fgfr1 [PhosphoSite, phosphoELM]; Mapk1 [PhosphoSite]; Fgfr2 [PhosphoSite, phosphoELM]; Fgfr4 [PhosphoSite, phosphoELM]
41. Phosphorylation at Tyr529 by Fgfr3 [KEA, PhosphoSite, REACH, RLIMS-P, Sparser; PMID 18156174, 17785199, 19223461, 23936765]; Src [KEA, PhosphoSite, REACH, RLIMS-P, SIGNOR, Sparser; PMID 18156174, 20969498]; Fyn [KEA, PhosphoSite, REACH, SIGNOR, Sparser; PMID 18156174]; Mapk3 [PhosphoSite]; Mapk1 [PhosphoSite]
42. Dephosphorylation at Thr577 by Ppm1d [SIGNOR; PMID 15206906]
43. Phosphorylation at Thr577 by Mapk3 [KEA, PhosphoNetworks, PhosphoSite, SIGNOR, phosphoELM; PMID 10980595]; Ppm1d [SIGNOR; PMID 15206906]; Mapk1 [KEA, PhosphoSite; PMID 10980595]; Pdk1 [KEA; PMID 10480933]; Pdpk1 [PhosphoSite]
44. Phosphorylation at Tyr580 by Src [KEA, PhosphoSite; PMID 18156174]; Fyn [KEA, PhosphoSite; PMID 18156174]
45. Phosphorylation at Thr581 by Rps6ka3 [HPRD, KEA, PhosphoSite; PMID 17192257]
46. Phosphorylation at Tyr644 by Src [KEA, PhosphoSite; PMID 18156174]; Fyn [KEA, PhosphoSite; PMID 18156174]
47. Phosphorylation at Tyr707 by Fgfr1 [HPRD, KEA, PhosphoNetworks, PhosphoSite, phosphoELM; PMID 12601080]; Src [HPRD, KEA, PhosphoSite, phosphoELM; PMID 12601080]; Flt4 [SIGNOR; PMID 12601080]; Fyn [HPRD, KEA, PhosphoSite, phosphoELM; PMID 12601080]
48. Phosphorylation at Ser715 by Rps6ka3 [HPRD, KEA, PhosphoSite, phosphoELM; PMID 17192257, 17924679, 18669648, 18691976, 19007248, 19651622, 19664994, 20058876, 20068231]
49. Binding partners, no direction known: Csnk2b [HINT, IntAct, SPIKE; PMID 10094392, 32707033, 33961781, 35271311]; Hat1 [Cui2007, Wang]; Kat7 [Cui2007, Wang]; Spred2 [HINT, IntAct; PMID 37149146, 32814053]